Sulfur metabolism - Modestobacter sp. L9-4
KEGG pathway mom00920
Organism: Modestobacter sp. L9-4 (Prokaryotes > Bacteria > Actinomycetota > Modestobacter)
Genes are placed on KEGG's reference pathway by orthology. The organism may not use every step.
Only part of this genome's gene assignments is listed here.
Class: Metabolism > Energy metabolism

Assimilatory sulfate reduction, sulfate => H2S (module M00176, complete in this genome)
1. Sulfate <=> Adenylyl sulfate. ATP + Sulfate <=> Diphosphate + Adenylyl sulfate (R00529, EC 2.7.7.4). Catalysed by sulfate adenylyltransferase subunit 2: cysD (KUM42_08025).
2. Adenylyl sulfate => 3'-Phosphoadenylyl sulfate. ATP + Adenylyl sulfate <=> ADP + 3'-Phosphoadenylyl sulfate (R00509, EC 2.7.1.25). Catalysed by adenylylsulfate kinase: cysC (KUM42_12205).
3. 3'-Phosphoadenylyl sulfate => Sulfite. Reaction R02021.
4. Sulfite <=> Hydrogen sulfide. Reaction R00858 or R00859.

Further reactions
  O-Acetyl-L-serine + Hydrogen sulfide => L-Cysteine. O-Acetyl-L-serine + Hydrogen sulfide <=> L-Cysteine + Acetate (R00897, EC 2.5.1.47). Catalysed by cysteine synthase: KUM42_05480.
  3'-Phosphoadenylyl sulfate => Adenylyl sulfate. 3'-Phosphoadenylyl sulfate + H2O <=> Adenylyl sulfate + Orthophosphate (R00508, EC 3.1.3.7). Catalysed by 3'(2'), 5'-bisphosphate nucleotidase: KUM42_12200; bifunctional oligoribonuclease and PAP phosphatase NrnA: KUM42_04825.
  O-Succinyl-L-homoserine + Hydrogen sulfide => Succinate + L-Homocysteine. O-Succinyl-L-homoserine + Hydrogen sulfide <=> L-Homocysteine + Succinate (R01288, EC 2.5.1.48). Catalysed by cystathionine gamma-synthase: KUM42_05950.
  Thiosulfate => Sulfite. Thiosulfate + Cyanide ion <=> Sulfite + Thiocyanate (R01931, EC 2.8.1.1). Catalysed by thiosulfate/3-mercaptopyruvate sulfurtransferase: KUM42_02525.

Modules complete in this genome
  Assimilatory sulfate reduction, sulfate => H2S (M00176)
